Pyruvate fermentation to lactate in Halanaerobium salsuginis

Class: Fermentation. Proteins placed by automatic annotation (unreviewed entries).

Sub-pathway: (S)-lactate from pyruvate
Step 1 of 1: L-lactate dehydrogenase (EC 1.1.1.27). Genes: ldh (SAMN02983006_00203, A0A1I4F6U7)
  (S)-lactate + NAD(+) = pyruvate + NADH + H(+) [RHEA:23444]
